Chorismate biosynthesis in Staphylococcus massiliensis S46

Class: Metabolic intermediate biosynthesis. Proteins placed by automatic annotation (unreviewed entries).

Sub-pathway: chorismate from D-erythrose 4-phosphate and phosphoenolpyruvate
Step 3 of 7: 3-dehydroquinate dehydratase (EC 4.2.1.10). Genes: aroD (C273_10777, K9ASX2)
  3-dehydroquinate = 3-dehydroshikimate + H2O [RHEA:21096]
Step 4 of 7: shikimate dehydrogenase (NADP(+)) (EC 1.1.1.25). Genes: aroE (C273_03535, K9B892)
  shikimate + NADP(+) = 3-dehydroshikimate + NADPH + H(+) [RHEA:17737]
Step 5 of 7: shikimate kinase (EC 2.7.1.71). Genes: aroK (C273_03200, K9AR13)
  shikimate + ATP = 3-phosphoshikimate + ADP + H(+) [RHEA:13121]
Step 6 of 7: 3-phosphoshikimate 1-carboxyvinyltransferase (EC 2.5.1.19). Genes: aroA (C273_07172, K9AJL9)
  3-phosphoshikimate + phosphoenolpyruvate = 5-O-(1-carboxyvinyl)-3-phosphoshikimate + phosphate [RHEA:21256]
Step 7 of 7: chorismate synthase (EC 4.2.3.5). Genes: aroC (C273_07162, K9AY31)
  5-O-(1-carboxyvinyl)-3-phosphoshikimate = chorismate + phosphate [RHEA:21020]
